Pathway: RNA degradation - Pseudoglutamicibacter albus
KEGG pathway palu03018
Organism: Pseudoglutamicibacter albus (Prokaryotes > Bacteria > Actinomycetota > Pseudoglutamicibacter)
Projected from a reference pathway through KEGG orthologs, so not all of it need apply to this organism.
Only part of this genome's gene assignments is listed here.
Class: Genetic Information Processing > Folding, sorting and degradation

The correct processing, quality control and turnover of cellular RNA molecules are critical to many aspects in the expression of genetic information. In eukaryotes, two major pathways of mRNA decay exist and both pathways are initiated by poly(A) shortening of the mRNA. In the 5' to 3' pathway, this is followed by decapping which then permits the 5' to 3' exonucleolytic degradation of transcripts. In the 3' to 5' pathway, the exosome, a large multisubunit complex, plays a key role. The exosome exists in archaeal cells, too. In bacteria, endoribonuclease E, a key enzyme involved in RNA decay and processing, organizes a protein complex called degradosome. RNase E or R interacts with the phosphate-dependent exoribonuclease polynucleotide phosphorylase, DEAD-box helicases, and additional factors in the RNA-degrading complex.

## Genes
* eno (CJ193_003010): enolase 1/2/3 [K01689; EC 4.2.1.11]
* rho (CJ193_009125): transcription termination factor Rho [K03628]
* dnaK (CJ193_006495): molecular chaperone DnaK [K04043]
* groL (CJ193_003330): chaperonin GroEL [K04077; EC 5.6.1.7]
* groL (CJ193_007535): chaperonin GroEL [K04077; EC 5.6.1.7]
* ppk2 (CJ193_007435): polyphosphate kinase [K22468; EC 2.7.4.34]
